A KEGG organism pathway
Organism: Actinidia eriantha (wild kiwifruit) (Eukaryotes > Plants > Eudicots > Actinidiaceae)
Derived from the reference map by orthology, which does not show that the pathway is active here.

Reactions
- Heparan sulfate <=> (GlcA)2 (GlcN)1 (GlcNAc)1 (LIdoA)1 (S)4. Heparan sulfate + H2O <=> Heparan sulfate + G13034 (R07811, EC 3.2.1.166). Catalysed by heparanase: 130750295, 130751224, 130756631, 130766849, 130773169, 130780051, 130784842, 130790696, 130793837.
- (GlcA)2 (GlcN)1 (GlcNAc)1 (S)2 => (GlcA)2 (GlcNAc)2 (S)2. Acetyl-CoA + G13037 <=> CoA + G13038 (R07815, EC 2.3.1.78). Catalysed by heparan-alpha-glucosaminide N-acetyltransferase: 130753743, 130782752, 130786605.
- (GlcA)2 (GlcNAc)2 (S)2 => (GlcA)2 (GlcNAc)1 (S)2. G13038 + H2O <=> G13039 + N-Acetyl-D-glucosamine (R07816, EC 3.2.1.50). Catalysed by alpha-N-acetylglucosaminidase: 130750112, 130766572, CYL1 (130795168).
- (Gal)1 (GlcNAc)2 (S)1 => (Gal)1 (GlcNAc)1 (S)1. G13074 + H2O <=> G01391 + N-Acetyl-D-glucosamine (R07809, EC 3.2.1.52). Catalysed by hexosaminidase: HEXO3 (130753419), 130764498, 130773559, 130782193, 130794708.
- (Gal)1 (GlcNAc)2 (S)2 => (Gal)1 (GlcNAc)1 (S)1. G13073 + H2O <=> G01391 + N-Acetyl-D-glucosamine 6-sulfate (R07810, EC 3.2.1.52). Catalysed by hexosaminidase: HEXO3, 130764498, 130773559, 130782193, 130794708.

This pathway is Glycosaminoglycan degradation - Actinidia eriantha (wild kiwifruit).
KEGG pathway aew00531
Class: Metabolism > Glycan biosynthesis and metabolism
